Dimethylallyl diphosphate biosynthesis in Sulfurisoma sediminicola

Class: Isoprenoid biosynthesis. Proteins placed by automatic annotation (unreviewed entries).

Sub-pathway: dimethylallyl diphosphate from (2E)-4-hydroxy-3-methylbutenyl diphosphate
Step 1 of 1: 4-hydroxy-3-methylbut-2-enyl diphosphate reductase (EC 1.17.7.4). Genes: ispH (DFR35_2218, A0A497XBF4)
  dimethylallyl diphosphate + 2 oxidized [2Fe-2S]-[ferredoxin] + H2O = (2E)-4-hydroxy-3-methylbut-2-enyl diphosphate + 2 reduced [2Fe-2S]-[ferredoxin] + 2 H(+) [RHEA:24825]
  isopentenyl diphosphate + 2 oxidized [2Fe-2S]-[ferredoxin] + H2O = (2E)-4-hydroxy-3-methylbut-2-enyl diphosphate + 2 reduced [2Fe-2S]-[ferredoxin] + 2 H(+) [RHEA:24488]
